Nitrogen metabolism - Dietzia timorensis
KEGG pathway dtm00910
Organism: Dietzia timorensis (Prokaryotes > Bacteria > Actinomycetota > Dietzia)
Genes are placed on KEGG's reference pathway by orthology. The organism may not use every step.
Class: Metabolism > Energy metabolism

Assimilatory nitrate reduction, nitrate => ammonia (module M00531, partly present):
1) Nitrate <=> Nitrite. Nitrite + Acceptor + H2O <=> Nitrate + Reduced acceptor (R00798, EC 1.7.99.-). Catalysed by assimilatory nitrate reductase electron transfer subunit: BJL86_2795; assimilatory nitrate reductase catalytic subunit: BJL86_2796.
2) Nitrite => Ammonia. Ammonia + 3 NAD+ + 2 H2O <=> Nitrite + 3 NADH + 3 H+ (R00787, EC 1.7.1.15). Catalysed by nitrite reductase (NADH) large subunit: BJL86_2613; nitrite reductase (NADH) small subunit: BJL86_2612.

Further reactions:
  Ammonia => L-Glutamine. ATP + L-Glutamate + Ammonia <=> ADP + Orthophosphate + L-Glutamine (R00253, EC 6.3.1.2). Catalysed by glutamine synthetase: BJL86_1308, BJL86_1325.
  L-Glutamate <=> Ammonia. L-Glutamate + NAD+ + H2O <=> 2-Oxoglutarate + Ammonia + NADH + H+ (R00243, EC 1.4.1.3). Catalysed by glutamate dehydrogenase (NAD(P)+): BJL86_3201.
  L-Glutamate <=> Ammonia. L-Glutamate + NADP+ + H2O <=> 2-Oxoglutarate + Ammonia + NADPH + H+ (R00248, EC 1.4.1.13, 1.4.1.3, 1.4.1.4). Catalysed by glutamate dehydrogenase (NAD(P)+): BJL86_3201; glutamate dehydrogenase (NADP+): BJL86_1517; glutamate synthase (NADPH) large chain: BJL86_0175; glutamate synthase (NADPH) small chain: BJL86_0176.
  L-Glutamine => L-Glutamate. 2 L-Glutamate + NADP+ <=> L-Glutamine + 2-Oxoglutarate + NADPH + H+ (R00114, EC 1.4.1.13). Catalysed by glutamate synthase (NADPH) large chain: BJL86_0175; glutamate synthase (NADPH) small chain: BJL86_0176.
  CO2 => HCO3-. HCO3- + H+ <=> CO2 + H2O (R10092, EC 4.2.1.1). Catalysed by carbonic anhydrase: BJL86_0650.
  2-Nitropropane => Nitrite. Ethylnitronate + Oxygen + Reduced FMN <=> Acetaldehyde + Nitrite + FMN + H2O (R00025, EC 1.13.12.16). Catalysed by nitronate monooxygenase: BJL86_0815, BJL86_2674.

Other genes on the map:
  BJL86_2797: Nitrite extrusion protein 1 [K02575]
